Samd7
Organism: Rattus norvegicus (translated from human by orthology)
Evidence: text mining, prediction, high-throughput screens or automatic expansion of pathway diagrams; not curated as such by hand
Identifier: D4A5C9

Text-mined or predicted regulation:
- Crx induces transcription of Samd7 [ExTRI; PMID 23565263]
- Transcription factors without a cited paper, each regulates transcription of Samd7: A0A8I5ZMQ8, Fos, Foxa1, Gata3, Tfap2c [PAZAR, DoRothEA confidence D]